S-adenosyl-L-methionine biosynthesis in Kushneria phyllosphaerae

Class: Amino-acid biosynthesis. Proteins placed by automatic annotation (unreviewed entries).

Sub-pathway: S-adenosyl-L-methionine from L-methionine
Step 1 of 1: methionine adenosyltransferase (EC 2.5.1.6). Genes: metK (KSP9073_00022, A0A2R8CGQ7)
  L-methionine + ATP + H2O = S-adenosyl-L-methionine + phosphate + diphosphate [RHEA:21080]
